Pathway: Pyruvate metabolism - Thermaerobacillus caldiproteolyticus
KEGG pathway acai00620
Organism: Thermaerobacillus caldiproteolyticus (Prokaryotes > Bacteria > Bacilli > Thermaerobacillus)
Derived from the reference map by orthology, which does not show that the pathway is active here.
Class: Metabolism > Carbohydrate metabolism

Pyruvate oxidation, pyruvate => acetyl-CoA (module M00307, complete in this genome):
Step 1: Pyruvate + Thiamin diphosphate => 2-(alpha-Hydroxyethyl)thiamine diphosphate. Pyruvate + Thiamin diphosphate <=> 2-(alpha-Hydroxyethyl)thiamine diphosphate + CO2 (R00014, EC 1.2.4.1). Catalysed by pyruvate dehydrogenase E1 component subunit alpha: pdhA (ISX45_02550); pyruvate dehydrogenase E1 component subunit beta: pdhB (ISX45_02555).
Step 2: 2-(alpha-Hydroxyethyl)thiamine diphosphate + Enzyme N6-(lipoyl)lysine <=> [Dihydrolipoyllysine-residue acetyltransferase] S-acetyldihydrolipoyllysine + Thiamin diphosphate (R03270, EC 1.2.4.1). Catalysed by pyruvate dehydrogenase E1 component subunit alpha: pdhA; pyruvate dehydrogenase E1 component subunit beta: pdhB.
Step 3: [Dihydrolipoyllysine-residue acetyltransferase] S-acetyldihydrolipoyllysine <=> Acetyl-CoA + Enzyme N6-(dihydrolipoyl)lysine. Acetyl-CoA + Enzyme N6-(dihydrolipoyl)lysine <=> CoA + [Dihydrolipoyllysine-residue acetyltransferase] S-acetyldihydrolipoyllysine (R02569, EC 2.3.1.12). Catalysed by pyruvate dehydrogenase E2 component (dihydrolipoyllysine-residue acetyltransferase): ISX45_02560, ISX45_04805.
  Alternative to steps 1-3: Pyruvate => Acetyl-CoA. Pyruvate + CoA + NAD+ <=> Acetyl-CoA + CO2 + NADH + H+ (R00209, EC 1.2.1.104). Catalysed by pyruvate dehydrogenase E1 component subunit alpha: pdhA; pyruvate dehydrogenase E1 component subunit beta: pdhB; dihydrolipoyl dehydrogenase: lpdA (ISX45_02565), lpdA (ISX45_08195), lpdA (ISX45_09895); pyruvate dehydrogenase E2 component (dihydrolipoyllysine-residue acetyltransferase): ISX45_02560, ISX45_04805. Alternatively: 2 Reduced ferredoxin + Acetyl-CoA + CO2 + 2 H+ <=> 2 Oxidized ferredoxin + Pyruvate + CoA (R01196, EC 1.2.7.11). Catalysed by 2-oxoglutarate/2-oxoacid ferredoxin oxidoreductase subunit alpha: ISX45_03775; 2-oxoglutarate/2-oxoacid ferredoxin oxidoreductase subunit beta: ISX45_03780.
Step 4: Enzyme N6-(dihydrolipoyl)lysine <=> Enzyme N6-(lipoyl)lysine. Enzyme N6-(dihydrolipoyl)lysine + NAD+ <=> Enzyme N6-(lipoyl)lysine + NADH + H+ (R07618, EC 1.8.1.4). Catalysed by dihydrolipoyl dehydrogenase: lpdA.

Phosphate acetyltransferase-acetate kinase pathway, acetyl-CoA => acetate (module M00579, complete in this genome):
Step 1: Acetyl-CoA <=> Acetyl phosphate. Acetyl-CoA + Orthophosphate <=> CoA + Acetyl phosphate (R00230, EC 2.3.1.8). Catalysed by phosphate acetyltransferase: pta (ISX45_15185); putative phosphotransacetylase: ISX45_02070.
Step 2: Acetyl phosphate <=> Acetate. ATP + Acetate <=> ADP + Acetyl phosphate (R00315, EC 2.7.2.1). Catalysed by acetate kinase: ISX45_12100.

Further reactions:
  Oxaloacetate <=> (S)-Malate. (S)-Malate + NAD+ <=> Oxaloacetate + NADH + H+ (R00342, EC 1.1.1.37). Catalysed by malate dehydrogenase: mdh (ISX45_11955).
  Phosphoenolpyruvate => Pyruvate. ATP + Pyruvate <=> ADP + Phosphoenolpyruvate (R00200, EC 2.7.1.40). Catalysed by pyruvate kinase: pyk (ISX45_10890), pyk (ISX45_11985), ISX45_13500.
  Acetyl phosphate => Acetate. Acetyl phosphate + H2O <=> Acetate + Orthophosphate (R00317, EC 3.6.1.7). Catalysed by acylphosphatase: ISX45_18050.
  Acetyl-CoA + Formate <=> Pyruvate. Acetyl-CoA + Formate <=> CoA + Pyruvate (R00212, EC 2.3.1.54). Catalysed by formate C-acetyltransferase: pflB (ISX45_15355).
  Acetate <=> Acetyl adenylate. ATP + Acetate <=> Diphosphate + Acetyl adenylate (R00316, EC 6.2.1.1). Catalysed by acetyl-CoA synthetase: ISX45_12140, acsA (ISX45_12195).
  Acetyl adenylate <=> Acetyl-CoA. Acetyl adenylate + CoA <=> AMP + Acetyl-CoA (R00236, EC 6.2.1.1). Catalysed by acetyl-CoA synthetase: ISX45_12140, acsA.
  Acetyl-CoA => Acetoacetyl-CoA. 2 Acetyl-CoA <=> CoA + Acetoacetyl-CoA (R00238, EC 2.3.1.9). Catalysed by acetyl-CoA C-acetyltransferase: ISX45_06530, ISX45_15095.
  Acetyl-CoA => (S)-Malate. (S)-Malate + CoA <=> Acetyl-CoA + H2O + Glyoxylate (R00472, EC 2.3.3.9). Catalysed by malate synthase: ISX45_05840.
  (S)-Malate <=> Pyruvate. (S)-Malate + NAD+ <=> Pyruvate + CO2 + NADH + H+ (R00214, EC 1.1.1.38). Catalysed by malate dehydrogenase (oxaloacetate-decarboxylating): ISX45_05845, ISX45_12010.
  Pyruvate => Oxaloacetate. ATP + Pyruvate + HCO3- <=> ADP + Orthophosphate + Oxaloacetate (R00344, EC 6.4.1.1). Catalysed by pyruvate carboxylase: pyc (ISX45_02675).
  Acetyl-CoA => Malonyl-CoA. ATP + Acetyl-CoA + HCO3- <=> ADP + Orthophosphate + Malonyl-CoA (R00742, EC 6.4.1.2). Catalysed by acetyl-CoA carboxylase, biotin carboxylase subunit: accC (ISX45_07000), accC (ISX45_10065); acetyl-CoA carboxylase carboxyl transferase subunit alpha: accA (ISX45_11995); acetyl-CoA carboxylase carboxyl transferase subunit beta: ISX45_12000; acetyl-CoA carboxylase biotin carboxyl carrier protein: ISX45_06995, accB (ISX45_10070).
  Acetyl-CoA => alpha-Isopropylmalate. alpha-Isopropylmalate + CoA <=> Acetyl-CoA + 3-Methyl-2-oxobutanoic acid + H2O (R01213, EC 2.3.3.13). Catalysed by 2-isopropylmalate synthase: ISX45_11535.
  Oxaloacetate <=> Phosphoenolpyruvate. ATP + Oxaloacetate <=> ADP + Phosphoenolpyruvate + CO2 (R00341, EC 4.1.1.49). Catalysed by phosphoenolpyruvate carboxykinase (ATP): pckA (ISX45_12485).
  Phosphoenolpyruvate => Pyruvate. Nucleoside triphosphate + Pyruvate <=> NDP + Phosphoenolpyruvate (R02320, EC 2.7.1.40). Catalysed by pyruvate kinase: pyk, ISX45_13500.
  (S)-Malate <=> Fumarate. (S)-Malate <=> Fumarate + H2O (R01082, EC 4.2.1.2). Catalysed by fumarate hydratase, class I: ISX45_18160.
  (S)-Lactate <=> Pyruvate. (S)-Lactate + NAD+ <=> Pyruvate + NADH + H+ (R00703, EC 1.1.1.27). Catalysed by L-lactate dehydrogenase: ISX45_12880.
  Acetaldehyde <=> Acetyl-CoA. Acetaldehyde + CoA + NAD+ <=> Acetyl-CoA + NADH + H+ (R00228, EC 1.2.1.10). Catalysed by acetaldehyde dehydrogenase / alcohol dehydrogenase: adhE (ISX45_15365).
  Acetaldehyde <=> Acetate. Acetaldehyde + NAD+ + H2O <=> Acetate + NADH + H+ (R00710, EC 1.2.1.3). Catalysed by aldehyde dehydrogenase (NAD+): ISX45_07470, ISX45_08275.
  Acetaldehyde <=> Acetate. Acetaldehyde + NADP+ + H2O <=> Acetate + NADPH + H+ (R00711, EC 1.2.1.-). Catalysed by aldehyde dehydrogenase: ISX45_14610.
  Ethanol <=> Acetaldehyde. Ethanol + NAD+ <=> Acetaldehyde + NADH + H+ (R00754, EC 1.1.1.1). Catalysed by S-(hydroxymethyl)glutathione dehydrogenase / alcohol dehydrogenase: ISX45_01955; acetaldehyde dehydrogenase / alcohol dehydrogenase: adhE; alcohol dehydrogenase, propanol-preferring: adhP (ISX45_14985).
  (R)-S-Lactoylglutathione => (R)-Lactate. (R)-S-Lactoylglutathione + H2O <=> Glutathione + (R)-Lactate (R01736, EC 3.1.2.6). Catalysed by hydroxyacylglutathione hydrolase: ISX45_10380.
  Methylglyoxal <=> (S)-Lactaldehyde. (S)-Lactaldehyde + NADP+ <=> Methylglyoxal + NADPH + H+ (R02260, EC 1.1.1.283). Catalysed by methylglyoxal/glyoxal reductase: ISX45_09230.
  (R)-S-Lactoylglutathione <=> Methylglyoxal. (R)-S-Lactoylglutathione <=> Glutathione + Methylglyoxal (R02530, EC 4.4.1.5). Catalysed by lactoylglutathione lyase: ISX45_00265, ISX45_04240.

Compounds on the reference map, across all species:
Pyruvate; Acetyl-CoA; Acetate; Oxaloacetate; Succinate; Formate; Thiamin diphosphate; Phosphoenolpyruvate; Malonyl-CoA; Acetaldehyde; Fumarate; (S)-Malate; (S)-Lactate; Acetyl phosphate; (R)-Lactate; Acetoacetyl-CoA; (S)-Lactaldehyde; Ethanol; Methylglyoxal; (R)-Lactaldehyde; (R)-2-Hydroxybutane-1,2,4-tricarboxylate; (R)-2-Ethylmalate; alpha-Isopropylmalate; Acetylenedicarboxylate; (R)-S-Lactoylglutathione; 2-Hydroxyethylenedicarboxylate; 2-(alpha-Hydroxyethyl)thiamine diphosphate; Acetyl adenylate; 2-Propylmalate; Enzyme N6-(lipoyl)lysine; Enzyme N6-(dihydrolipoyl)lysine; [Dihydrolipoyllysine-residue acetyltransferase] S-acetyldihydrolipoyllysine

Modules complete in this genome:
  Phosphate acetyltransferase-acetate kinase pathway, acetyl-CoA => acetate (M00579)
  Pyruvate oxidation, pyruvate => acetyl-CoA (M00307)

Related pathways:
  Glycolysis / Gluconeogenesis; Citrate cycle (TCA cycle); Fatty acid biosynthesis; Alanine, aspartate and glutamate metabolism; Glycine, serine and threonine metabolism; Valine, leucine and isoleucine biosynthesis; Lysine biosynthesis; Glyoxylate and dicarboxylate metabolism; Propanoate metabolism; Butanoate metabolism; Nicotinate and nicotinamide metabolism
